Organism: Lotus japonicus
Source: MapMan bin assignment (MapMan store resource 543)

Genes assigned to this bin (5):
lotjagi2g1v0324600, lotjagi2g1v0380900, lotjagi3g1v0523100, lotjagi4g1v0128400, lotjagi4g1v0229600

MapMan bin: Multi-process regulation > ROP-GTPase regulatory system > RopGAP GTPase-activating activities > regulatory protein (ARO) of RenGAP activity
Identifier: 27.5.2.3
Parent bin: Multi-process regulation > ROP-GTPase regulatory system > RopGAP GTPase-activating activities
